A KEGG organism pathway
Organism: Mycobacterium gallinarum (Prokaryotes > Bacteria > Actinomycetota > Mycobacterium)
Projected from a reference pathway through KEGG orthologs, so not all of it need apply to this organism.

Reaction sequence 1:
(1) Phosphatidate => CDP-diacylglycerol. CTP + Phosphatidate <=> Diphosphate + CDP-diacylglycerol (R01799, EC 2.7.7.41). Catalysed by phosphatidate cytidylyltransferase: MGALJ_01980, cdsA (MGALJ_06950).
(2) CDP-diacylglycerol => Phosphatidylserine. CDP-diacylglycerol + L-Serine <=> CMP + Phosphatidylserine (R01800, EC 2.7.8.8). Catalysed by CDP-diacylglycerol---serine O-phosphatidyltransferase: MGALJ_50120.
(3) Phosphatidylserine => Phosphatidylethanolamine. Phosphatidylserine <=> Phosphatidylethanolamine + CO2 (R02055, EC 4.1.1.65). Catalysed by phosphatidylserine decarboxylase: psd (MGALJ_50130).

Further reactions:
- 1,2-Diacyl-sn-glycerol => Phosphatidate. ATP + 1,2-Diacyl-sn-glycerol <=> ADP + Phosphatidate (R02240, EC 2.7.1.107). Catalysed by diacylglycerol kinase (ATP): MGALJ_21370.
- sn-Glycero-3-phosphocholine => sn-Glycerol 3-phosphate + Choline. sn-Glycero-3-phosphocholine + H2O <=> Choline + sn-Glycerol 3-phosphate (R01030, EC 3.1.4.46). Catalysed by glycerophosphoryl diester phosphodiesterase: MGALJ_45050.
- sn-Glycerol 3-phosphate <=> Glycerone phosphate. sn-Glycerol 3-phosphate + NAD+ <=> Glycerone phosphate + NADH + H+ (R00842, EC 1.1.1.94). Catalysed by glycerol-3-phosphate dehydrogenase (NAD(P)+): gpsA (MGALJ_05860), gpsA2 (MGALJ_52240).
- 1-Acyl-sn-glycerol 3-phosphate => Phosphatidate. Phosphatidate + CoA <=> 1-Acyl-sn-glycerol 3-phosphate + Acyl-CoA (R02241, EC 2.3.1.51). Catalysed by 1-acyl-sn-glycerol-3-phosphate acyltransferase: MGALJ_20460, MGALJ_31990.
- sn-Glycerol 3-phosphate <=> Glycerone phosphate. sn-Glycerol 3-phosphate + NADP+ <=> Glycerone phosphate + NADPH + H+ (R00844, EC 1.1.1.94). Catalysed by glycerol-3-phosphate dehydrogenase (NAD(P)+): gpsA, gpsA2.
- sn-Glycerol 3-phosphate <=> Glycerone phosphate. sn-Glycerol 3-phosphate + FAD <=> Glycerone phosphate + FADH2 (R00848, EC 1.1.5.3). Catalysed by glycerol-3-phosphate dehydrogenase: glpD1 (MGALJ_21340), glpD2 (MGALJ_57220).
- sn-Glycerol 3-phosphate => 1-Acyl-sn-glycerol 3-phosphate. sn-Glycerol 3-phosphate + Acyl-CoA <=> 1-Acyl-sn-glycerol 3-phosphate + CoA (R00851, EC 2.3.1.15). Catalysed by glycerol-3-phosphate O-acyltransferase: MGALJ_24510.
- sn-Glycero-3-phosphoethanolamine => Ethanolamine + sn-Glycerol 3-phosphate. sn-Glycero-3-phosphoethanolamine + H2O <=> Ethanolamine + sn-Glycerol 3-phosphate (R01470, EC 3.1.4.46). Catalysed by glycerophosphoryl diester phosphodiesterase: MGALJ_45050.
- CDP-diacylglycerol => Phosphatidylglycerophosphate. CDP-diacylglycerol + sn-Glycerol 3-phosphate <=> CMP + Phosphatidylglycerophosphate (R01801, EC 2.7.8.5). Catalysed by CDP-diacylglycerol---glycerol-3-phosphate 3-phosphatidyltransferase: pgsA (MGALJ_08530).
- CDP-diacylglycerol + Phosphatidylglycerol => Cardiolipin. Phosphatidylglycerol + CDP-diacylglycerol <=> Cardiolipin + CMP (R02030, EC 2.7.8.41). Catalysed by cardiolipin synthase (CMP-forming): MGALJ_17370.

Other genes on the map:
- MGALJ_44680: hypothetical protein

The pathway described above: Glycerophospholipid metabolism - Mycobacterium gallinarum
KEGG pathway mgau00564
Class: Metabolism > Lipid metabolism

Modules complete in this genome:
- Phosphatidylethanolamine (PE) biosynthesis, PA => PS => PE (M00093)
